Organism: Asparagus officinalis
Source: MapMan bin assignment (PLAZA 5.0)

Magnesium dechelatase (2):
evm.TU.AsparagusV1_01.1160.V1.1, evm.TU.AsparagusV1_10.562.V1.1

Pheophytin pheophorbide hydrolase (1):
evm.TU.AsparagusV1_02.1910.V1.1

Pheophorbide a oxygenase (1):
evm.TU.AsparagusV1_04.3340.V1.1

Red catabolite reductase (1):
evm.TU.AsparagusV1_Unassigned.514.V1.1

MapMan bin: Coenzyme metabolism > chlorophyll metabolism > chlorophyll catabolism > PAO-phyllobilin pathway
Identifier: 7.13.2.5
Parent bin: Coenzyme metabolism > chlorophyll metabolism > chlorophyll catabolism
Child terms with annotated genes: Coenzyme metabolism > chlorophyll metabolism > chlorophyll catabolism > PAO-phyllobilin pathway > magnesium dechelatase (SGR) (2); Coenzyme metabolism > chlorophyll metabolism > chlorophyll catabolism > PAO-phyllobilin pathway > pheophytin pheophorbide hydrolase (PPH) (1); Coenzyme metabolism > chlorophyll metabolism > chlorophyll catabolism > PAO-phyllobilin pathway > pheophorbide a oxygenase (PAO) (1); Coenzyme metabolism > chlorophyll metabolism > chlorophyll catabolism > PAO-phyllobilin pathway > red chlorophyll catabolite reductase (RCCR) (1)
